# Carotenoid biosynthesis - Mycobacterium vicinigordonae
KEGG pathway mgor00906
Organism: Mycobacterium vicinigordonae (Prokaryotes > Bacteria > Actinomycetota > Mycobacterium)
The steps and any description are KEGG's general ones. This genome's genes are matched to them by orthology.
Class: Metabolism > Metabolism of terpenoids and polyketides

[Lycopene biosynthesis, geranylgeranyl-PP => lycopene (module M00097, complete in this genome)]
1. Geranylgeranyl diphosphate => Prephytoene diphosphate. 2 Geranylgeranyl diphosphate <=> Diphosphate + Prephytoene diphosphate (R02065, EC 2.5.1.32). Catalysed by 15-cis-phytoene synthase: H0P51_09185.
2. Prephytoene diphosphate => 15-cis-Phytoene. Prephytoene diphosphate <=> Diphosphate + 15-cis-Phytoene (R04218, EC 2.5.1.32). Catalysed by 15-cis-phytoene synthase: H0P51_09185.
3. 15-cis-Phytoene => 15,9'-dicis-Phytofluene. Reaction R09653. No gene is listed for this step.
4. 15,9'-dicis-Phytofluene => 9,15,9'-tricis-zeta-Carotene. Reaction R09654. No gene is listed for this step.
5. 9,15,9'-tricis-zeta-Carotene => 9,9'-dicis-zeta-Carotene. Reaction R09655. No gene is listed for this step.
6. 9,9'-dicis-zeta-Carotene => 7,9,9'-tricis-Neurosporene. Reaction R09656. No gene is listed for this step.
7. 7,9,9'-tricis-Neurosporene => 7,9,7',9'-tetracis-Lycopene. Reaction R09658. No gene is listed for this step.
8. 7,9,7',9'-tetracis-Lycopene => Lycopene. Reaction R07512. No gene is listed for this step.
9. From the product of step 2: 15-cis-Phytoene => all-trans-Phytofluene. 15-cis-Phytoene + Acceptor <=> all-trans-Phytofluene + Reduced acceptor (R09692, EC 1.3.99.28, 1.3.99.29, 1.3.99.31). Catalysed by phytoene desaturase: crtI (H0P51_09190).
10. all-trans-Phytofluene => all-trans-zeta-Carotene. all-trans-Phytofluene + Acceptor <=> all-trans-zeta-Carotene + Reduced acceptor (R04787, EC 1.3.99.28, 1.3.99.29, 1.3.99.31). Catalysed by phytoene desaturase: crtI.
11. all-trans-zeta-Carotene => all-trans-Neurosporene. all-trans-zeta-Carotene + Reduced acceptor + Oxygen <=> all-trans-Neurosporene + 2 H2O + Acceptor (R04798, EC 1.3.99.26, 1.3.99.28, 1.3.99.31). Catalysed by phytoene desaturase: crtI.
12. all-trans-Neurosporene => Lycopene. all-trans-Neurosporene + Reduced acceptor + Oxygen <=> Lycopene + Acceptor + 2 H2O (R04800, EC 1.3.99.26, 1.3.99.31). Catalysed by phytoene desaturase: crtI.

[Further reactions]
* Prephytoene diphosphate => 15-cis-Phytoene. Prephytoene diphosphate <=> all-trans-Phytoene + Diphosphate (R07270, EC 2.5.1.32). Catalysed by 15-cis-phytoene synthase: H0P51_09185.
* gamma-Carotene => Chlorobactene. gamma-Carotene + 2 Acceptor <=> Chlorobactene + 2 Reduced acceptor (R07541, EC 1.3.99.39). Catalysed by carotenoid phi-ring synthase / carotenoid chi-ring synthase: H0P51_09165.
* beta-Carotene => beta-Isorenieratene. beta-Carotene + 2 Acceptor <=> beta-Isorenieratene + 2 Reduced acceptor (R07857, EC 1.3.99.39). Catalysed by carotenoid phi-ring synthase / carotenoid chi-ring synthase: H0P51_09165.
* beta-Isorenieratene => Isorenieratene. beta-Isorenieratene + 2 Acceptor <=> Isorenieratene + 2 Reduced acceptor (R07858, EC 1.3.99.39). Catalysed by carotenoid phi-ring synthase / carotenoid chi-ring synthase: H0P51_09165.

[Modules complete in this genome]
* Lycopene biosynthesis, geranylgeranyl-PP => lycopene (M00097)
